Pantothenate and CoA biosynthesis - Congregibacter variabilis
KEGG pathway cvb00770
Organism: Congregibacter variabilis (Prokaryotes > Bacteria > other Gammaproteobacteria > Congregibacter)
Projected from a reference pathway through KEGG orthologs, so not all of it need apply to this organism.
Class: Metabolism > Metabolism of cofactors and vitamins

Coenzyme A biosynthesis, pantothenate => CoA (module M00120, complete in this genome)
1. Pantothenate => D-4'-Phosphopantothenate. ATP + Pantothenate <=> ADP + D-4'-Phosphopantothenate (R03018, EC 2.7.1.33). Catalysed by type III pantothenate kinase: R0135_15605.
2. D-4'-Phosphopantothenate => (R)-4'-Phosphopantothenoyl-L-cysteine. CTP + D-4'-Phosphopantothenate + L-Cysteine <=> CMP + Diphosphate + (R)-4'-Phosphopantothenoyl-L-cysteine (R04231, EC 6.3.2.5). Catalysed by phosphopantothenoylcysteine decarboxylase / phosphopantothenate---cysteine ligase: coaBC (R0135_11470).
3. (R)-4'-Phosphopantothenoyl-L-cysteine => Pantetheine 4'-phosphate. (R)-4'-Phosphopantothenoyl-L-cysteine <=> Pantetheine 4'-phosphate + CO2 (R03269, EC 4.1.1.36). Catalysed by phosphopantothenoylcysteine decarboxylase / phosphopantothenate---cysteine ligase: coaBC.
4. Pantetheine 4'-phosphate <=> Dephospho-CoA. ATP + Pantetheine 4'-phosphate <=> Diphosphate + Dephospho-CoA (R03035, EC 2.7.7.3). Catalysed by pantetheine-phosphate adenylyltransferase: coaD (R0135_11440).
5. Dephospho-CoA => CoA. ATP + Dephospho-CoA <=> ADP + CoA (R00130, EC 2.7.1.24). Catalysed by dephospho-CoA kinase: coaE (R0135_07165).

Pantothenate biosynthesis, valine/L-aspartate => pantothenate (module M00119, partly present)
1. L-Valine <=> 3-Methyl-2-oxobutanoic acid. L-Valine + 2-Oxoglutarate <=> 3-Methyl-2-oxobutanoic acid + L-Glutamate (R01214, EC 2.6.1.42). Catalysed by branched-chain amino acid aminotransferase: R0135_08350, R0135_12090.
2. 3-Methyl-2-oxobutanoic acid => 2-Dehydropantoate. 5,10-Methylenetetrahydrofolate + 3-Methyl-2-oxobutanoic acid + H2O <=> Tetrahydrofolate + 2-Dehydropantoate (R01226, EC 2.1.2.11). Catalysed by 3-methyl-2-oxobutanoate hydroxymethyltransferase: panB (R0135_08645).
3. 2-Dehydropantoate <=> (R)-Pantoate. (R)-Pantoate + NADP+ <=> 2-Dehydropantoate + NADPH + H+ (R02472, EC 1.1.1.169). Catalysed by 2-dehydropantoate 2-reductase: R0135_04295, R0135_07080, R0135_13900.
4. New starting compound: L-Aspartate => beta-Alanine. Reaction R00489. No gene is listed for this step.
5. (R)-Pantoate + beta-Alanine => Pantothenate. ATP + (R)-Pantoate + beta-Alanine <=> AMP + Diphosphate + Pantothenate (R02473, EC 6.3.2.1). Catalysed by pantoate--beta-alanine ligase: panC (R0135_08650).

Further reactions
* 3-Aminopropanal => beta-Alanine. 3-Aminopropanal + NAD+ + H2O <=> beta-Alanine + NADH + H+ (R00904, EC 1.2.1.3). Catalysed by aldehyde dehydrogenase (NAD+): R0135_01945.
* Pantetheine 4'-phosphate <=> Dephospho-CoA. Dephospho-CoA + H2O <=> Pantetheine 4'-phosphate + AMP (R03036, EC 3.6.1.9). Catalysed by nucleoside triphosphate diphosphatase: mazG (R0135_01845).
* CoA + Apo-[acyl-carrier protein] => Acyl-carrier protein + Adenosine 3',5'-bisphosphate. CoA + Apo-[acyl-carrier protein] <=> Adenosine 3',5'-bisphosphate + Acyl-carrier protein (R01625, EC 2.7.8.7). Catalysed by holo-[acyl-carrier protein] synthase: acpS (R0135_01830).
* Acyl-carrier protein => Pantetheine 4'-phosphate + Apo-[acyl-carrier protein]. Acyl-carrier protein + H2O <=> Pantetheine 4'-phosphate + Apo-[acyl-carrier protein] (R01623, EC 3.1.4.14). Catalysed by acyl carrier protein phosphodiesterase: R0135_16365.
* Pyruvate => (S)-2-Acetolactate. (S)-2-Acetolactate + CO2 <=> 2 Pyruvate (R00226, EC 2.2.1.6). Catalysed by acetolactate synthase I/II/III large subunit: R0135_01660, R0135_04490, ilvB (R0135_04820), R0135_05855, R0135_17065; acetolactate synthase I/III small subunit: ilvN (R0135_17070).
* (S)-2-Acetolactate => (R)-2,3-Dihydroxy-3-methylbutanoate. (R)-2,3-Dihydroxy-3-methylbutanoate + NADP+ <=> (S)-2-Acetolactate + NADPH + H+ (R04439, EC 1.1.1.86). Catalysed by ketol-acid reductoisomerase: ilvC (R0135_17075).
* (R)-2,3-Dihydroxy-3-methylbutanoate => 3-Methyl-2-oxobutanoic acid. (R)-2,3-Dihydroxy-3-methylbutanoate <=> 3-Methyl-2-oxobutanoic acid + H2O (R04441, EC 4.2.1.9). Catalysed by dihydroxy-acid dehydratase: ilvD (R0135_04485), ilvD (R0135_05925), R0135_08220.
* 3-Ureidopropionate => beta-Alanine. 3-Ureidopropionate + H2O <=> beta-Alanine + CO2 + Ammonia (R00905, EC 3.5.1.6). Catalysed by beta-ureidopropionase / N-carbamoyl-L-amino-acid hydrolase: R0135_06435, R0135_13385.
* Pantetheine => Pantetheine 4'-phosphate. ATP + Pantetheine <=> ADP + Pantetheine 4'-phosphate (R02971, EC 2.7.1.33). Catalysed by type III pantothenate kinase: R0135_15605.
* N-((R)-Pantothenoyl)-L-cysteine => (R)-4'-Phosphopantothenoyl-L-cysteine. ATP + N-((R)-Pantothenoyl)-L-cysteine <=> ADP + (R)-4'-Phosphopantothenoyl-L-cysteine (R04391, EC 2.7.1.33). Catalysed by type III pantothenate kinase: R0135_15605.

Modules complete in this genome
* Valine/isoleucine biosynthesis, pyruvate => valine / 2-oxobutanoate => isoleucine (M00019)
* Coenzyme A biosynthesis, pantothenate => CoA (M00120)
